Organism: Solanum lycopersicum
Source: MapMan bin assignment (PLAZA 5.0)

Genes assigned to this bin (5):
Solyc03g119910.4, LOC101257892, LOC101257646, LOC101250306, GA3ox1

MapMan bin: Phytohormone action > gibberellin > biosynthesis > gibberellin 3-oxidase
Identifier: 11.6.1.6
Parent bin: Phytohormone action > gibberellin > biosynthesis
